A KEGG organism pathway
Organism: Palleronia sp. LCG004 (Prokaryotes > Bacteria > Alphaproteobacteria > Palleronia)
Genes are placed on KEGG's reference pathway by orthology. The organism may not use every step.

[Interactions and regulation (reference wiring, genes placed by orthology)]
- RVY76_02365 [MMAB] activates Cob(II)alamin by binding.
- Cobamide coenzyme activates scpA.
- Cobamide coenzyme binds meaB.
- meaB binds scpA.

[Genes]
- RVY76_01860: methyltetrahydrofolate cobalamin methyltransferase [K00548; EC 2.1.1.13]
- bmt (RVY76_08515): betaine--homocysteine S-methyltransferase [K00548; EC 2.1.1.13]
- RVY76_02365: cob(I)yrinic acid a,c-diamide adenosyltransferase [K00798; EC 2.5.1.17]
- scpA (RVY76_09855): methylmalonyl-CoA mutase [K01847; EC 5.4.99.2]
- meaB (RVY76_03900): GTPase [K07588; EC 3.6.5.-]

Name of this pathway: Cobalamin transport and metabolism - Palleronia sp. LCG004
KEGG pathway plcg04980
Class: Organismal Systems > Digestive system
